Methionine Metabolism in Nitrosomonas nitrosa Nm146
Subsystem of EMBL GEMs Nitrosomonas nitrosa Nm146, a genome-scale metabolic model of Nitrosomonas nitrosa Nm146. It holds 12 reactions and 14 genes.
The model file names no subsystems; reactions are grouped by the subsystem or pathway that their identifiers have in BiGG, VMH, KEGG or MetaCyc, so a group may be only a fragment of its pathway.

1. Adenosylhomocysteinase, EC 3.3.1.1
   S-Adenosyl-L-homocysteine + H2O ⇌ Adenosine + L-Homocysteine  (cytosol)
   Genes: WP_090665715.1

2. Methionine synthase, EC 2.1.1.13
   5-Methyltetrahydrofolate + L-Homocysteine → H+ + L-Methionine + 5,6,7,8-Tetrahydrofolate  (cytosol)
   Genes: WP_090667046.1 or WP_090667062.1 or WP_090668914.1

3. Methionine adenosyltransferase, EC 2.5.1.6
   ATP + H2O + L-Methionine → S-Adenosyl-L-methionine + Phosphate + Diphosphate  (cytosol)
   Genes: WP_090665820.1 or WP_090668063.1

4. Methionine oxidation (spontaneous)
   Hydrogen peroxide + L-Methionine → H2O + L-Methionine Sulfoxide  (cytosol)
   Genes: none (spontaneous)

5. L-methionine-S-oxide reductase, EC 1.8.4.14
   L-Methionine Sulfoxide + Reduced thioredoxin → H2O + L-Methionine + Oxidized thioredoxin  (cytosol)
   Genes: WP_090667005.1 or WP_090671861.1

6. Methionine oxidation 2 (spontaneous)
   Hydrogen peroxide + L-Methionine → H2O + L-methionine-R-sulfoxide  (cytosol)
   Genes: none (spontaneous)

7. L-methionine-R-sulfoxide reductase, EC 1.8.4.14
   L-methionine-R-sulfoxide + Reduced thioredoxin → H2O + L-Methionine + Oxidized thioredoxin  (cytosol)
   Genes: WP_090667005.1 or (WP_090666210.1 and WP_090667005.1) or (WP_090666210.1 and WP_090670993.1)

8. METS, EC 2.1.1.13
   5-Methyltetrahydrofolate + L-Homocysteine → L-Methionine + 5,6,7,8-Tetrahydrofolate  (cytosol)
   Genes: WP_090667046.1 or WP_090668914.1

9. S-adenosylhomocysteine nucleosidase, EC 3.2.2.9
   S-Adenosyl-L-homocysteine + H2O → Adenine + S-Ribosyl-L-homocysteine  (cytosol)
   Genes: WP_090666570.1

10. Homoserine O trans acetylase, EC 2.3.1.31
   Acetyl-CoA + L-Homoserine ⇌ CoA + O Acetyl L homoserine  (cytosol)
   Genes: WP_090666235.1 and WP_090666237.1

11. Metb1, EC 2.5.1.48
   L-Cysteine + O Acetyl L homoserine → Acetate + L-Cystathionine + H+  (cytosol)

12. Cystathionine b-lyase, EC 4.4.1.8
   L-Cystathionine + H2O → L-Homocysteine + Ammonium + Pyruvate  (cytosol)
   Genes: WP_090666297.1